# Protein homeostasis > proteolysis > serine-type peptidase activities > mitochondrion Clp-type protease complex > chaperone component ClpX

Organism: Coffea canephora
Source: MapMan bin assignment (PLAZA 5.0)

Genes assigned to this bin (6):
- Cc02_g01540
- Cc02_g01550
- Cc02_g23730
- Cc02_g23740
- Cc10_g16270
- Cc10_g16280

Identifier: 19.4.2.8.2
Parent bin: Protein homeostasis > proteolysis > serine-type peptidase activities > mitochondrion Clp-type protease complex
